Nucleotide metabolism > purines > ribonucleotide (RN) anabolism
Micromonas commoda, MapMan bin assignment (PLAZA 5.0)

Identifier: 6.1.1
Parent bin: Nucleotide metabolism > purines
Child terms with annotated genes: Nucleotide metabolism > purines > ribonucleotide (RN) anabolism > phosphoribosyldiphosphate 5-amidotransferase (1); Nucleotide metabolism > purines > ribonucleotide (RN) anabolism > adenylosuccinate synthase (1); Nucleotide metabolism > purines > ribonucleotide (RN) anabolism > glycinamide RN synthetase (GARS) (1); Nucleotide metabolism > purines > ribonucleotide (RN) anabolism > glycinamide RN transformylase (1); Nucleotide metabolism > purines > ribonucleotide (RN) anabolism > formylglycinamidine RN synthase (1); Nucleotide metabolism > purines > ribonucleotide (RN) anabolism > aminoimidazole RN carboxylase (1); Nucleotide metabolism > purines > ribonucleotide (RN) anabolism > N-succinyl 5-aminoimidazole-4-carboxamide RN synthase (1); Nucleotide metabolism > purines > ribonucleotide (RN) anabolism > adenylosuccinate lyase (1); Nucleotide metabolism > purines > ribonucleotide (RN) anabolism > bifunctional 5-aminoimidazole-4-carboxamide RN transformylase and IMP cyclohydrolase (1)

Nucleotide metabolism > purines > ribonucleotide (RN) anabolism > phosphoribosyldiphosphate 5-amidotransferase (1):
MCO03G032

Nucleotide metabolism > purines > ribonucleotide (RN) anabolism > adenylosuccinate synthase (1):
MCO09G564

Nucleotide metabolism > purines > ribonucleotide (RN) anabolism > glycinamide RN synthetase (GARS) (1):
- MCO16G439

Nucleotide metabolism > purines > ribonucleotide (RN) anabolism > glycinamide RN transformylase (1):
MCO11G941

Nucleotide metabolism > purines > ribonucleotide (RN) anabolism > formylglycinamidine RN synthase (1):
- MCO14G233

Nucleotide metabolism > purines > ribonucleotide (RN) anabolism > aminoimidazole RN carboxylase (1):
MCO10G267

Nucleotide metabolism > purines > ribonucleotide (RN) anabolism > N-succinyl 5-aminoimidazole-4-carboxamide RN synthase (1):
- MCO12G379

Nucleotide metabolism > purines > ribonucleotide (RN) anabolism > adenylosuccinate lyase (1):
MCO12G170

Nucleotide metabolism > purines > ribonucleotide (RN) anabolism > bifunctional 5-aminoimidazole-4-carboxamide RN transformylase and IMP cyclohydrolase (1):
MCO04G009
